A KEGG organism pathway
Organism: Frondihabitans sp. PAMC 28766 (Prokaryotes > Bacteria > Actinomycetota > Frondihabitans)
The steps and any description are KEGG's general ones. This genome's genes are matched to them by orthology.

Reactions:
L-Glutamate => L-Glutamyl 5-phosphate. ATP + L-Glutamate <=> ADP + L-Glutamyl 5-phosphate (R00239, EC 2.7.2.11). Catalysed by glutamate 5-kinase: AX769_10220.
L-Glutamyl 5-phosphate => L-Glutamate 5-semialdehyde. L-Glutamate 5-semialdehyde + Orthophosphate + NADP+ <=> L-Glutamyl 5-phosphate + NADPH + H+ (R03313, EC 1.2.1.41). Catalysed by glutamate-5-semialdehyde dehydrogenase: AX769_10225.

This pathway is Carbapenem biosynthesis - Frondihabitans sp. PAMC 28766.
KEGG pathway frp00332
Class: Metabolism > Biosynthesis of other secondary metabolites

Carbapenems are broad-spectrum beta-lactam antibiotics, which are often considered as the antibiotics of last resort. A naturally occurring carbapenem, thienamycin, was first discovered in Streptomyces cattleya. This diagram shows how a simple carbapenem, carbapenem-3-carboxylate, is synthesized from malonyl-CoA and pyrroline-5-carboxylate. For structurally complex carbapenems, such as thienamycin, olivanic acid, epi-thienamycin and carbapenems of the OA-6129 group, uncertainty remains about the mechanism and timing for the inversion of the C-5 carbapenam bridgehead, the desaturation of the C-2/C-3 bond and the attachment of the C-2 and C-6 side chains.
